# Nicotinate and nicotinamide metabolism - Halarcobacter ebronensis
KEGG pathway hebr00760
Organism: Halarcobacter ebronensis (Prokaryotes > Bacteria > Campylobacterota > Halarcobacter)
Projected from a reference pathway through KEGG orthologs, so not all of it need apply to this organism.
Class: Metabolism > Metabolism of cofactors and vitamins

NAD biosynthesis, aspartate => quinolinate => NAD (module M00115, complete in this genome):
(1) L-Aspartate => Iminoaspartate. L-Aspartate + Oxygen <=> Iminoaspartate + Hydrogen peroxide (R00481, EC 1.4.3.16). Catalysed by L-aspartate oxidase: nadB (AEBR_1891).
(2) Iminoaspartate => Quinolinate. Quinolinate + 2 H2O + Orthophosphate <=> Iminoaspartate + Glycerone phosphate (R04292, EC 2.5.1.72). Catalysed by quinolinate synthase: nadA (AEBR_0421).
(3) Quinolinate => Nicotinate D-ribonucleotide. Nicotinate D-ribonucleotide + Diphosphate + CO2 <=> Quinolinate + 5-Phospho-alpha-D-ribose 1-diphosphate (R03348, EC 2.4.2.19). Catalysed by nicotinate-nucleotide pyrophosphorylase (carboxylating): nadC (AEBR_0422).
(4) Nicotinate D-ribonucleotide <=> Deamino-NAD+. ATP + Nicotinate D-ribonucleotide <=> Diphosphate + Deamino-NAD+ (R03005, EC 2.7.7.18). Catalysed by nicotinate-nucleotide adenylyltransferase: nadD (AEBR_0364).
(5) Deamino-NAD+ => NAD+. ATP + Deamino-NAD+ + Ammonia <=> AMP + Diphosphate + NAD+ (R00189, EC 6.3.1.5). Catalysed by NAD+ synthase: nadE (AEBR_1712).

Further reactions:
* Nicotinate D-ribonucleotide => Nicotinate D-ribonucleoside. Nicotinate D-ribonucleotide + H2O <=> Nicotinate D-ribonucleoside + Orthophosphate (R03346, EC 3.1.3.5). Catalysed by 5'/3'-nucleotidase: umpG (AEBR_2957).
* Nicotinamide D-ribonucleotide <=> NAD+. ATP + Nicotinamide D-ribonucleotide <=> Diphosphate + NAD+ (R00137, EC 2.7.7.18). Catalysed by nicotinate-nucleotide adenylyltransferase: nadD.
* NAD+ => NADP+. ATP + NAD+ <=> ADP + NADP+ (R00104, EC 2.7.1.23). Catalysed by NAD+ kinase: ppnK (AEBR_2466).
* NAD+ => Nicotinamide. NAD+ + Histone N6-acetyl-L-lysine + H2O <=> Nicotinamide + Histone-L-lysine + O-Acetyl-ADP-ribose + H+ (R10633, EC 2.3.1.286). Catalysed by NAD-dependent protein deacetylase/lipoamidase: npdA (AEBR_1935).
* NAD+ => Nicotinamide. NAD+ + Protein N6-acetyl-L-lysine + H2O <=> Nicotinamide + Protein lysine + O-Acetyl-ADP-ribose + H+ (R10634, EC 2.3.1.286). Catalysed by NAD-dependent protein deacetylase/lipoamidase: npdA.
* Nicotinamide D-ribonucleotide => Nicotinate D-ribonucleotide. Nicotinamide D-ribonucleotide + H2O <=> Nicotinate D-ribonucleotide + Ammonia (R02322, EC 3.5.1.42). Catalysed by nicotinamide-nucleotide amidase: pncC (AEBR_0703).
* Nicotinamide D-ribonucleotide => Nicotinamide-beta-riboside. Nicotinamide D-ribonucleotide + H2O <=> Nicotinamide-beta-riboside + Orthophosphate (R02323, EC 3.1.3.5). Catalysed by 5'/3'-nucleotidase: umpG.

Modules complete in this genome:
* NAD biosynthesis, aspartate => quinolinate => NAD (M00115)
